Glycine biosynthesis in Sneathiella litorea

Class: Amino-acid biosynthesis. Proteins placed by automatic annotation (unreviewed entries).

Sub-pathway: glycine from L-serine
Step 1 of 1: glycine hydroxymethyltransferase (EC 2.1.2.1). Genes: glyA (GQE98_10440, A0A6L8W8Q4)
  (6R)-5,10-methylene-5,6,7,8-tetrahydrofolate + glycine + H2O = (6S)-5,6,7,8-tetrahydrofolate + L-serine [RHEA:15481]
